Butanoate metabolism in Mycoplasma hyorhinis SK76
Subsystem of EMBL GEMs Mycoplasma hyorhinis SK76, a genome-scale metabolic model of Mycoplasma hyorhinis SK76. It holds 3 reactions and 1 gene.
The model file names no subsystems; reactions are grouped by the subsystem or pathway that their identifiers have in BiGG, VMH, KEGG or MetaCyc, so a group may be only a fragment of its pathway.

1. Butyrate kinase (BUTKr), EC 2.7.2.7
   ATP + Butyrate (n-C4:0) -> ADP + Butanoyl phosphate  (cytosol)

2. Phosphate butyryltransferase (PBUTT), EC 2.3.1.19
   Butanoyl-CoA + Phosphate <-> CoA + Butanoyl phosphate  (cytosol)
   Genes: D2830_RS01585 [WP_014335499_1]

3. HCO3 equilibration reaction (HCO3E), EC 4.2.1.1
   CO2 + H2O <-> H+ + Bicarbonate  (cytosol)
   Genes: none (spontaneous)